One subsystem of Gut microbiome atlas model msp_0740, a genome-scale metabolic model of unclassified Lachnospiraceae (metagenomic species pangenome msp_0740): 10 reactions.
The model file names no subsystems; reactions are grouped by the subsystem or pathway that their identifiers have in BiGG, VMH, KEGG or MetaCyc, so a group may be only a fragment of its pathway.

1. Hexosaminidase, EC 3.2.1.52
   H2O + Chitobiose -> 2 N-Acetyl-D-glucosamine  (cytosol)

2. D-Glucosamine 1-phosphate 1,6-phosphomutase, EC 5.4.2.10, 5.4.2.2
   D-Glucosamine1-phosphate <-> D-Glucosamine phosphate  (cytosol)

3. D-Glucosamine-6-phosphate ketol-isomerase(deaminating), EC 3.5.99.6
   H2O + D-Glucosamine phosphate <-> NH3 + D-fructose-6-phosphate  (cytosol)

4. Acetyl-CoA:D-glucosamine-1-phosphate N-acetyltransferase, EC 2.3.1.157, 2.3.1.4
   Acetyl-CoA + D-Glucosamine1-phosphate -> CoA + H+ + N-Acetyl-D-glucosamine1-phosphate  (cytosol)

5. UTP:N-acetyl-alpha-D-glucosamine-1-phosphate uridylyltransferase, EC 2.7.7.23
   UTP + N-Acetyl-D-glucosamine1-phosphate <-> PPi + UDP-N-acetylglucosamine  (cytosol)

6. UDP-N-acetyl-D-glucosamine 2-epimerase, EC 5.1.3.14
   UDP-N-acetylglucosamine <-> UDP-N-acetyl-D-mannosamine  (cytosol)

7. rxn01953, EC 3.1.4.-, 5.1.3.14
   H2O + UDP-N-acetyl-D-mannosamine -> UDP + N-Acetyl-D-mannosamine  (cytosol)

8. Phosphoenolpyruvate:UDP-N-acetyl-D-glucosamine, EC 2.5.1.7
   UDP-N-acetylglucosamine + Phosphoenolpyruvate <-> Phosphate + H+ + UDP-N-acetylglucosamine enolpyruvate  (cytosol)

9. UDP-N-acetylmuramate:NADP+ oxidoreductase, EC 1.1.1.158
   NADH + H+ + UDP-N-acetylglucosamine enolpyruvate -> NAD + UDP-MurNAc  (cytosol)

10. UDP-N-acetylmuramate:NADP+ oxidoreductase, EC 1.1.1.158
   NADPH + H+ + UDP-N-acetylglucosamine enolpyruvate -> NADP + UDP-MurNAc  (cytosol)

Subsystem: Amino sugar and nucleotide sugar metabolism